Clusters of the STRING functional association network
Organism: Papaver somniferum

Lipid phosphatase activity, and Methyltransferase domain: C5167_018233, C5167_012301, C5167_011846, C5167_014905, C5167_025580, C5167_032916, C5167_047317
Mixed, incl. Peptidyl-lysine monomethylation, and MINDY deubiquitinase: C5167_038268, C5167_039518, C5167_041210, C5167_040932, C5167_041003, C5167_012286, C5167_012687, C5167_012954, C5167_014509, C5167_014217, C5167_015341, C5167_015129, C5167_004932, C5167_005163, C5167_005276, C5167_005319, C5167_006215, C5167_006606, C5167_022295, C5167_022411, C5167_023225, C5167_025547, C5167_025714, C5167_008711, C5167_009012, C5167_009619, C5167_033382, C5167_032238, C5167_033286, C5167_034046, C5167_034580, C5167_034978, C5167_035433, C5167_048897, C5167_048268, C5167_048598, C5167_050407, C5167_050415, C5167_050038, C5167_050516, C5167_003877, C5167_002109, C5167_003362, C5167_003326, C5167_042658, C5167_045593, C5167_046379, C5167_045609, C5167_046089, C5167_046120, C5167_046155, C5167_047386
Mixed, incl. Peptidyl-lysine monomethylation, and MINDY deubiquitinase: C5167_039518, C5167_041210, C5167_040932, C5167_041003, C5167_012286, C5167_012687, C5167_012954, C5167_014217, C5167_015341, C5167_015129, C5167_004932, C5167_005163, C5167_005276, C5167_005319, C5167_006215, C5167_006606, C5167_022411, C5167_023225, C5167_025547, C5167_025714, C5167_009012, C5167_009619, C5167_033382, C5167_032238, C5167_034046, C5167_034580, C5167_034978, C5167_035433, C5167_048897, C5167_048268, C5167_048598, C5167_050407, C5167_050038, C5167_050516, C5167_002109, C5167_003362, C5167_042658, C5167_046379, C5167_045609, C5167_046089, C5167_046155, C5167_047386
Mixed, incl. Peptidyl-lysine monomethylation, and MINDY deubiquitinase: C5167_039518, C5167_041210, C5167_041003, C5167_012286, C5167_012954, C5167_014217, C5167_015341, C5167_015129, C5167_004932, C5167_005276, C5167_005319, C5167_006215, C5167_023225, C5167_025547, C5167_025714, C5167_009012, C5167_009619, C5167_032238, C5167_034046, C5167_034580, C5167_034978, C5167_035433, C5167_048897, C5167_048268, C5167_048598, C5167_050038, C5167_050516, C5167_002109, C5167_003362, C5167_042658, C5167_046379, C5167_046089, C5167_046155, C5167_047386
Peptidyl-lysine monomethylation, and MINDY deubiquitinase: C5167_039518, C5167_041210, C5167_041003, C5167_012286, C5167_012954, C5167_014217, C5167_015341, C5167_015129, C5167_004932, C5167_005276, C5167_005319, C5167_006215, C5167_023225, C5167_025547, C5167_025714, C5167_009012, C5167_032238, C5167_034046, C5167_034978, C5167_035433, C5167_048897, C5167_048268, C5167_048598, C5167_002109, C5167_042658, C5167_046379, C5167_046155, C5167_047386
Peptidyl-lysine monomethylation, and MINDY deubiquitinase: C5167_041210, C5167_041003, C5167_012954, C5167_014217, C5167_015341, C5167_015129, C5167_004932, C5167_005276, C5167_006215, C5167_025714, C5167_032238, C5167_034046, C5167_034978, C5167_035433, C5167_048268, C5167_048598, C5167_002109, C5167_042658, C5167_046155, C5167_047386
MINDY deubiquitinase, and Peptidyl-lysine monomethylation: C5167_012954, C5167_014217, C5167_015341, C5167_004932, C5167_005276, C5167_006215, C5167_025714, C5167_032238, C5167_035433, C5167_048268, C5167_048598, C5167_042658, C5167_046155, C5167_047386
MINDY deubiquitinase, and Peptidyl-lysine monomethylation: C5167_012954, C5167_014217, C5167_004932, C5167_006215, C5167_025714, C5167_032238, C5167_035433, C5167_048268, C5167_048598
Rubisco LSMT substrate-binding, and Protein arginine N-methyltransferase: C5167_039518, C5167_012286, C5167_005319, C5167_023225, C5167_025547, C5167_009012
Mixed, incl. LARP1-like, DM15 repeat, and HD domain: C5167_009619, C5167_034580, C5167_050038, C5167_050516, C5167_003362, C5167_046089
SET domain, and Histone-lysine N-methyltransferase, SET2, plant: C5167_040932, C5167_022411, C5167_033382, C5167_050407, C5167_045609
Mixed, incl. Carnosine N-methyltransferase, and Cellular response to hexose stimulus: C5167_038268, C5167_014509, C5167_008711, C5167_003877, C5167_003326, C5167_045593, C5167_046120
5-3 exoribonuclease activity, and EXS family: C5167_036835, C5167_037757, C5167_039231, C5167_018088, C5167_019231, C5167_019427, C5167_020757, C5167_011918, C5167_021253, C5167_014041, C5167_014732, C5167_004461, C5167_005902, C5167_022306, C5167_006746, C5167_006983, C5167_006984, C5167_007148, C5167_022955, C5167_022020, C5167_022845, C5167_022652, C5167_023801, C5167_024835, C5167_008334, C5167_008181, C5167_010354, C5167_010054, C5167_010328, C5167_032401, C5167_032426, C5167_032823, C5167_035529, C5167_035548, C5167_035587, C5167_035585, C5167_035530, C5167_047926, C5167_035544, C5167_035526, C5167_049219, C5167_050005, C5167_049639, C5167_000486, C5167_002166, C5167_001371, C5167_002204, C5167_042191, C5167_003269, C5167_043565, C5167_043436, C5167_043539, C5167_043567, C5167_043568, C5167_043562, C5167_043558, C5167_044003, C5167_046231, C5167_045594, C5167_047604
5-3 exoribonuclease activity, and SPX domain: C5167_036835, C5167_037757, C5167_039231, C5167_018088, C5167_019231, C5167_019427, C5167_020757, C5167_011918, C5167_021253, C5167_014041, C5167_014732, C5167_004461, C5167_005902, C5167_022306, C5167_006746, C5167_006983, C5167_006984, C5167_007148, C5167_022955, C5167_022020, C5167_022845, C5167_022652, C5167_023801, C5167_024835, C5167_008334, C5167_008181, C5167_010054, C5167_010328, C5167_032401, C5167_032426, C5167_032823, C5167_035529, C5167_035587, C5167_035585, C5167_047926, C5167_035526, C5167_049219, C5167_050005, C5167_049639, C5167_000486, C5167_002166, C5167_001371, C5167_002204, C5167_042191, C5167_003269, C5167_043565, C5167_043436, C5167_043539, C5167_043567, C5167_043562, C5167_043558, C5167_044003, C5167_046231, C5167_045594, C5167_047604
5-3 exoribonuclease activity, and PHO1, SPX domain: C5167_036835, C5167_037757, C5167_039231, C5167_018088, C5167_019231, C5167_019427, C5167_020757, C5167_011918, C5167_021253, C5167_014041, C5167_014732, C5167_004461, C5167_022306, C5167_006746, C5167_006983, C5167_006984, C5167_007148, C5167_022955, C5167_022020, C5167_022845, C5167_023801, C5167_024835, C5167_008334, C5167_008181, C5167_010054, C5167_010328, C5167_032401, C5167_032426, C5167_035587, C5167_035585, C5167_047926, C5167_035526, C5167_049219, C5167_050005, C5167_049639, C5167_000486, C5167_002166, C5167_001371, C5167_002204, C5167_042191, C5167_003269, C5167_043565, C5167_043436, C5167_043567, C5167_043562, C5167_043558, C5167_044003, C5167_046231, C5167_045594, C5167_047604
5-3 exoribonuclease activity, and PHO1, SPX domain: C5167_036835, C5167_037757, C5167_039231, C5167_018088, C5167_019231, C5167_019427, C5167_020757, C5167_011918, C5167_021253, C5167_014041, C5167_014732, C5167_004461, C5167_022306, C5167_006746, C5167_006983, C5167_006984, C5167_007148, C5167_022955, C5167_022020, C5167_022845, C5167_023801, C5167_024835, C5167_008334, C5167_008181, C5167_010054, C5167_010328, C5167_032401, C5167_032426, C5167_035587, C5167_047926, C5167_049219, C5167_050005, C5167_049639, C5167_000486, C5167_002166, C5167_001371, C5167_002204, C5167_042191, C5167_003269, C5167_043565, C5167_043436, C5167_044003, C5167_046231, C5167_045594, C5167_047604
5-3 exoribonuclease activity, and Domain present in proteins, which are involved in regulation of nuclear pre-mRNA: C5167_036835, C5167_037757, C5167_039231, C5167_018088, C5167_019231, C5167_019427, C5167_020757, C5167_011918, C5167_021253, C5167_014041, C5167_014732, C5167_022306, C5167_006746, C5167_006983, C5167_006984, C5167_007148, C5167_022955, C5167_022020, C5167_022845, C5167_023801, C5167_008334, C5167_008181, C5167_010054, C5167_010328, C5167_032401, C5167_032426, C5167_050005, C5167_049639, C5167_000486, C5167_002166, C5167_001371, C5167_002204, C5167_042191, C5167_003269, C5167_043565, C5167_043436, C5167_044003, C5167_046231, C5167_045594, C5167_047604
Mixed, incl. Rrp15p, and Surfeit locus 6: C5167_037123, C5167_018940, C5167_013138, C5167_010438, C5167_043304
5-3 exoribonuclease activity, and Domain present in proteins, which are involved in regulation of nuclear pre-mRNA: C5167_036835, C5167_037757, C5167_039231, C5167_019231, C5167_019427, C5167_020757, C5167_011918, C5167_021253, C5167_014041, C5167_022306, C5167_006746, C5167_006983, C5167_006984, C5167_007148, C5167_022955, C5167_022020, C5167_022845, C5167_023801, C5167_008334, C5167_008181, C5167_010054, C5167_010328, C5167_032401, C5167_032426, C5167_050005, C5167_049639, C5167_000486, C5167_001371, C5167_002204, C5167_042191, C5167_003269, C5167_043436, C5167_044003, C5167_046231, C5167_047604
5-3 exoribonuclease activity, and Domain present in proteins, which are involved in regulation of nuclear pre-mRNA: C5167_036835, C5167_039231, C5167_020757, C5167_014041, C5167_022306, C5167_006746, C5167_006983, C5167_006984, C5167_007148, C5167_022955, C5167_022020, C5167_008334, C5167_010054, C5167_032401, C5167_032426, C5167_050005, C5167_000486, C5167_003269, C5167_043436, C5167_046231
5-3 exoribonuclease activity, and Domain present in proteins, which are involved in regulation of nuclear pre-mRNA: C5167_036835, C5167_039231, C5167_020757, C5167_006983, C5167_022020, C5167_008334, C5167_010054, C5167_032401, C5167_032426, C5167_050005, C5167_000486, C5167_003269, C5167_043436, C5167_046231
RAI1-like, and Domain present in proteins, which are involved in regulation of nuclear pre-mRNA: C5167_036835, C5167_006983, C5167_022020, C5167_008334, C5167_010054, C5167_032401, C5167_050005, C5167_000486
5-3 exoribonuclease, and Mitotic DNA replication maintenance of fidelity: C5167_037757, C5167_019231, C5167_019427, C5167_011918, C5167_021253, C5167_022845, C5167_023801, C5167_010328, C5167_049639, C5167_001371, C5167_042191, C5167_044003, C5167_047604
5-3 exoribonuclease, and Mitotic DNA replication maintenance of fidelity: C5167_019427, C5167_023801, C5167_049639, C5167_044003, C5167_047604
5-3 exoribonuclease: C5167_037757, C5167_019231, C5167_011918, C5167_022845, C5167_042191
Mixed, incl. Ribosome localization, and GTP-binding protein, orthogonal bundle domain superfamily: C5167_037145, C5167_038798, EIF6, C5167_019356, C5167_019357, C5167_019153, C5167_012415, C5167_020966, C5167_012244, EIF6-2, C5167_014671, C5167_015520, C5167_005505, C5167_006521, C5167_022187, C5167_023259, C5167_023878, C5167_024071, C5167_025736, C5167_009118, C5167_008890, C5167_009756, C5167_009758, C5167_031436, C5167_031831, C5167_031909, C5167_033649, C5167_034647, C5167_035002, C5167_048890, C5167_050144, C5167_050492, C5167_001155, C5167_002084, EIF6-3, C5167_001422, C5167_002276, C5167_002756, C5167_043251, C5167_003676, C5167_043023, C5167_043250, EIF6-4, C5167_046570, C5167_047311
Mixed, incl. Mature ribosome assembly, and GTP-binding protein, orthogonal bundle domain superfamily: C5167_037145, C5167_038798, EIF6, C5167_019356, C5167_019357, C5167_019153, C5167_012415, C5167_012244, EIF6-2, C5167_014671, C5167_015520, C5167_005505, C5167_006521, C5167_022187, C5167_023878, C5167_024071, C5167_025736, C5167_009118, C5167_009756, C5167_009758, C5167_031436, C5167_031831, C5167_031909, C5167_033649, C5167_034647, C5167_035002, C5167_048890, C5167_050144, C5167_050492, C5167_001155, C5167_002084, EIF6-3, C5167_001422, C5167_002756, C5167_003676, C5167_043250, EIF6-4, C5167_046570, C5167_047311
Mixed, incl. Protein LIN37, and Aspartyl protease: C5167_038951, C5167_039029, C5167_040481, C5167_012222, C5167_021825, C5167_021867, C5167_023774, C5167_025344, C5167_009564, C5167_009639, C5167_031475, C5167_003730, C5167_044433, C5167_046612, C5167_046053
Mixed, incl. Protein LIN37, and Aspartyl protease: C5167_038951, C5167_021825, C5167_021867, C5167_023774, C5167_009639, C5167_031475, C5167_003730, C5167_044433, C5167_046612, C5167_046053
Aspartyl protease, and Protein LIN37: C5167_038951, C5167_021867, C5167_009639, C5167_046612, C5167_046053
Mixed, incl. Mature ribosome assembly, and NMD3 family: C5167_037145, C5167_038798, EIF6, C5167_019356, C5167_019357, C5167_019153, C5167_012415, C5167_012244, EIF6-2, C5167_015520, C5167_005505, C5167_022187, C5167_023878, C5167_024071, C5167_025736, C5167_009118, C5167_009756, C5167_009758, C5167_031436, C5167_031831, C5167_031909, C5167_033649, C5167_034647, C5167_035002, C5167_048890, C5167_050492, C5167_001155, C5167_002084, EIF6-3, C5167_001422, C5167_002756, C5167_003676, EIF6-4
Mixed, incl. SBDS protein, C-terminal domain, and Translation initiation factor 6: C5167_037145, EIF6, C5167_019356, C5167_019357, C5167_012415, C5167_012244, EIF6-2, C5167_015520, C5167_005505, C5167_022187, C5167_024071, C5167_025736, C5167_009118, C5167_009756, C5167_009758, C5167_031436, C5167_031831, C5167_031909, C5167_033649, C5167_034647, C5167_035002, C5167_050492, C5167_001155, C5167_002084, EIF6-3, C5167_002756, C5167_003676, EIF6-4
Mixed, incl. SBDS protein, C-terminal domain, and Translation initiation factor 6: C5167_037145, EIF6, C5167_019356, C5167_019357, C5167_012415, C5167_012244, EIF6-2, C5167_015520, C5167_022187, C5167_024071, C5167_009118, C5167_009758, C5167_031831, C5167_031909, C5167_034647, C5167_035002, C5167_050492, C5167_001155, C5167_002084, C5167_002756, C5167_003676, EIF6-4
Mostly uncharacterized, incl. Cyclin-D1-binding protein 1, and Protein of unknown function DUF789: C5167_036883, C5167_039279, C5167_039460, C5167_017332, C5167_017830, C5167_017229, C5167_019373, C5167_019402, C5167_019688, C5167_019329, C5167_012009, C5167_020989, C5167_012309, C5167_020747, C5167_013053, C5167_004609, C5167_005192, C5167_005428, C5167_005826, C5167_023123, C5167_024167, C5167_025586, C5167_025976, C5167_008395, C5167_009341, C5167_008992, C5167_031870, C5167_031694, C5167_032562, C5167_035543, C5167_034684, C5167_034871, C5167_049040, C5167_048153, C5167_049038, C5167_049039, C5167_050659, C5167_049721, C5167_000245, C5167_050065, C5167_000942, C5167_000862, C5167_042734, C5167_043371, C5167_043260, C5167_043192, C5167_043330, C5167_043273, C5167_046575, C5167_045886, C5167_047752
Mostly uncharacterized, incl. Cyclin-D1-binding protein 1, and Reticulon-like protein B17/18/21: C5167_036883, C5167_039279, C5167_039460, C5167_017332, C5167_017830, C5167_017229, C5167_019402, C5167_019688, C5167_019329, C5167_012009, C5167_012309, C5167_020747, C5167_013053, C5167_004609, C5167_005192, C5167_005428, C5167_005826, C5167_023123, C5167_024167, C5167_025586, C5167_025976, C5167_008395, C5167_009341, C5167_008992, C5167_031870, C5167_032562, C5167_035543, C5167_034871, C5167_049040, C5167_048153, C5167_049038, C5167_049039, C5167_049721, C5167_000245, C5167_000942, C5167_000862, C5167_043371, C5167_043192, C5167_043273, C5167_046575, C5167_045886, C5167_047752
Mixed, incl. PHD - plant homeodomain finger protein, and Anaerobic respiration: C5167_039279, C5167_039460, C5167_017332, C5167_017830, C5167_017229, C5167_019402, C5167_012009, C5167_020747, C5167_013053, C5167_024167, C5167_009341, C5167_035543, C5167_034871, C5167_049040, C5167_048153, C5167_049038, C5167_049039, C5167_000245, C5167_000862, C5167_043371, C5167_043273, C5167_046575, C5167_045886
Mixed, incl. SBDS protein, C-terminal domain, and NMD3 family: C5167_037145, C5167_019357, C5167_012244, EIF6-2, C5167_015520, C5167_022187, C5167_024071, C5167_009118, C5167_009758, C5167_031831, C5167_034647, C5167_035002, C5167_002084, C5167_002756, C5167_003676, EIF6-4
Mixed, incl. PHD - plant homeodomain finger protein, and Protein ENHANCED DISEASE RESISTANCE 2, C-terminal: C5167_039279, C5167_039460, C5167_017332, C5167_017830, C5167_020747, C5167_009341, C5167_048153, C5167_049038, C5167_049039, C5167_000245, C5167_000862, C5167_043371, C5167_043273, C5167_046575, C5167_045886
Mixed, incl. PHD - plant homeodomain finger protein, and Senescence regulator: C5167_039279, C5167_039460, C5167_017332, C5167_017830, C5167_020747, C5167_009341, C5167_048153, C5167_049039, C5167_043273, C5167_045886
Mixed, incl. GBF-interacting protein 1, N-terminal, and Senescence regulator: C5167_039279, C5167_017830, C5167_048153, C5167_043273, C5167_045886
